Organism: Rhizobium mesoamericanum STM3625. Proteins placed by automatic annotation (unreviewed entries).

Sub-pathway: L-threonine from L-aspartate
Step 1 of 5: aspartate kinase (EC 2.7.2.4). Genes: lysC (BN77_0406, K0Q0I9)
  L-aspartate + ATP = 4-phospho-L-aspartate + ADP [RHEA:23776]
Step 2 of 5: aspartate-semialdehyde dehydrogenase (EC 1.2.1.11). Genes: asd (BN77_0797, K0Q4H4)
  L-aspartate 4-semialdehyde + phosphate + NADP(+) = 4-phospho-L-aspartate + NADPH + H(+) [RHEA:24284]
Step 4 of 5: homoserine kinase (EC 2.7.1.39). Genes: thrB (BN77_1833, K0PXU0)
  L-homoserine + ATP = O-phospho-L-homoserine + ADP + H(+) [RHEA:13985]

Not placed at a step:
Other members. Genes: hom (BN77_2670, K0PVG4)

Pathway: L-threonine biosynthesis (amino-acid biosynthesis) in Rhizobium mesoamericanum STM3625.
